# Naphthalene degradation - Melaminivora suipulveris
KEGG pathway mela00626
Organism: Melaminivora suipulveris (Prokaryotes > Bacteria > Betaproteobacteria > Melaminivora)
Genes are placed on KEGG's reference pathway by orthology. The organism may not use every step.
Class: Metabolism > Xenobiotics biodegradation and metabolism

Reactions:
- 1-Hydroxymethylnaphthalene => 1-Naphthaldehyde. 1-Hydroxymethylnaphthalene + NAD+ <=> 1-Naphthaldehyde + NADH + H+ (R06917, EC 1.1.1.1). Catalysed by S-(hydroxymethyl)glutathione dehydrogenase / alcohol dehydrogenase: C6568_02135; alcohol dehydrogenase, propanol-preferring: C6568_00595.
- (2-Naphthyl)methanol => 2-Naphthaldehyde. (2-Naphthyl)methanol + NAD+ <=> 2-Naphthaldehyde + NADH + H+ (R06927, EC 1.1.1.1). Catalysed by S-(hydroxymethyl)glutathione dehydrogenase / alcohol dehydrogenase: C6568_02135; alcohol dehydrogenase, propanol-preferring: C6568_00595.
